L-histidine biosynthesis in Hyphomicrobium denitrificans ATCC 51888

Class: Amino-acid biosynthesis. Proteins placed by automatic annotation (unreviewed entries).

Sub-pathway: L-histidine from 5-phospho-alpha-D-ribose 1-diphosphate
Step 1 of 9: ATP phosphoribosyltransferase (EC 2.4.2.17). Genes: Hden_2573 (D8JT51)
  1-(5-phospho-beta-D-ribosyl)-ATP + diphosphate = 5-phospho-alpha-D-ribose 1-diphosphate + ATP [RHEA:18473]
Step 2 of 9: phosphoribosyl-ATP diphosphatase (EC 3.6.1.31). Genes: hisE (Hden_3285, D8JWX0)
  1-(5-phospho-beta-D-ribosyl)-ATP + H2O = 1-(5-phospho-beta-D-ribosyl)-5'-AMP + diphosphate + H(+) [RHEA:22828]
Step 3 of 9: phosphoribosyl-AMP cyclohydrolase (EC 3.5.4.19); phosphoribosyl-ATP diphosphatase (EC 3.6.1.31). Genes: hisI (Hden_1787, D8JYY8)
  1-(5-phospho-beta-D-ribosyl)-5'-AMP + H2O = 1-(5-phospho-beta-D-ribosyl)-5-[(5-phospho-beta-D-ribosylamino)methylideneamino]imidazole-4-carboxamide [RHEA:20049]
  1-(5-phospho-beta-D-ribosyl)-ATP + H2O = 1-(5-phospho-beta-D-ribosyl)-5'-AMP + diphosphate + H(+) [RHEA:22828]
Step 4 of 9: 1-(5-phosphoribosyl)-5-[(5-phosphoribosylamino)methylideneamino]imidazole-4-carboxamide isomerase (EC 5.3.1.16). Genes: hisA (Hden_3354, D8JXG6)
  1-(5-phospho-beta-D-ribosyl)-5-[(5-phospho-beta-D-ribosylamino)methylideneamino]imidazole-4-carboxamide = 5-[(5-phospho-1-deoxy-D-ribulos-1-ylimino)methylamino]-1-(5-phospho-beta-D-ribosyl)imidazole-4-carboxamide [RHEA:15469]
Step 5 of 9: imidazole glycerol-phosphate synthase (EC 4.3.2.10). Genes: hisF (Hden_3358, D8JXH0)
  5-[(5-phospho-1-deoxy-D-ribulos-1-ylimino)methylamino]-1-(5-phospho-beta-D-ribosyl)imidazole-4-carboxamide + L-glutamine = D-erythro-1-(imidazol-4-yl)glycerol 3-phosphate + 5-amino-1-(5-phospho-beta-D-ribosyl)imidazole-4-carboxamide + L-glutamate + H(+) [RHEA:24793]
Step 5 of 9: imidazole glycerol-phosphate synthase (EC 4.3.2.10); glutaminase (EC 3.5.1.2). Genes: hisH (Hden_3350, D8JXG2)
  5-[(5-phospho-1-deoxy-D-ribulos-1-ylimino)methylamino]-1-(5-phospho-beta-D-ribosyl)imidazole-4-carboxamide + L-glutamine = D-erythro-1-(imidazol-4-yl)glycerol 3-phosphate + 5-amino-1-(5-phospho-beta-D-ribosyl)imidazole-4-carboxamide + L-glutamate + H(+) [RHEA:24793]
  L-glutamine + H2O = L-glutamate + NH4(+) [RHEA:15889]
Step 6 of 9: imidazoleglycerol-phosphate dehydratase (EC 4.2.1.19). Genes: hisB (Hden_3348, D8JXG0)
  D-erythro-1-(imidazol-4-yl)glycerol 3-phosphate = 3-(imidazol-4-yl)-2-oxopropyl phosphate + H2O [RHEA:11040]
Step 7 of 9: histidinol-phosphate transaminase (EC 2.6.1.9). Genes: hisC (Hden_2763, D8JU11)
  L-histidinol phosphate + 2-oxoglutarate = 3-(imidazol-4-yl)-2-oxopropyl phosphate + L-glutamate [RHEA:23744]
Step 9 of 9: histidinol dehydrogenase (EC 1.1.1.23). Genes: hisD (Hden_2713, D8JTW1)
  L-histidinol + 2 NAD(+) + H2O = L-histidine + 2 NADH + 3 H(+) [RHEA:20641]
